Pathway: Protein export - Staphylococcus lloydii
KEGG pathway sllo03060
Organism: Staphylococcus lloydii (Prokaryotes > Bacteria > Bacilli > Staphylococcus)
Projected from a reference pathway through KEGG orthologs, so not all of it need apply to this organism.
Class: Genetic Information Processing > Folding, sorting and degradation

## Genes
* secY (ISP08_03595): preprotein translocase subunit SecY [K03076]
* secE (ISP08_11175): preprotein translocase subunit SecE [K03073]
* secG (ISP08_09865): preprotein translocase subunit SecG [K03075]
* secDF (ISP08_06065): protein translocase subunit SecDF [K12257]
* yajC (ISP08_06060): preprotein translocase subunit YajC [K03210]
* yidC (ISP08_04180): membrane protein insertase YidC [K03217]
* secA (ISP08_10010): preprotein translocase subunit SecA [K03070; EC 7.4.2.8]
* ffh (ISP08_07925): signal recognition particle protein [K03106; EC 3.6.5.4]
* ffs (ISP08_11570): signal recognition particle sRNA large type [K01983]
* ftsY (ISP08_07935): signal recognition particle-docking protein FtsY [K03110]
* lepB (ISP08_09100): signal peptidase I [K03100; EC 3.4.21.89]
* lepB (ISP08_09105): signal peptidase I [K03100; EC 3.4.21.89]
* lspA (ISP08_08150): signal peptidase II [K03101; EC 3.4.23.36]
